Organism: Streptomyces alkaliphilus. Proteins placed by automatic annotation (unreviewed entries).

Member: cytochrome-c oxidase (EC 7.1.1.9). Genes: ctaD (FNQ90_01945, A0A7W3T9S4), ctaD (FNQ90_21260, A0A7W3TGY3)
  4 Fe(II)-[cytochrome c] + O2 + 8 H(+)(in) = 4 Fe(III)-[cytochrome c] + 2 H2O + 4 H(+)(out) [RHEA:11436]

Pathway: oxidative phosphorylation (energy metabolism) in Streptomyces alkaliphilus.
